Gemmobacter-aquarius (paromita98/RECONSTRUCTION-OF-GENOME-SCALE-METABOLIC-MODEL): PWY-8142
Organism: Paragemmobacter aquarius
5 reactions.

reaction | equation | compartment | EC | gene rule | PMID
D-Glucono-1,5-lactone lactonohydrolase | H2O + Gluconolactone => H+ + GLCN | cytosol | 3.1.1.17 | - | -
L-Arabinono-1,5-lactone lactonohydrolase | H2O + L-Arabinono-1,5-lactone => H+ + L-Arabinonate | cytosol | 3.1.1.17 | - | -
L-Gulono-1,4-lactone lactonohydrolase | H2O + L-Gulonolactone <=> H+ + Gulonate | cytosol | 3.1.1.17 | - | -
epsilon-Caprolactone lactonohydrolase | H2O + 2-Oxepanone => H+ + 6-Hydroxyhexanoate | cytosol | 3.1.1.17 | - | -
L-Dehydroascorbate lactonohydrolase | H2O + Dehydroascorbate => 2,3-Dioxo-L-gulonate | cytosol | 3.1.1.17 | - | -